A KEGG organism pathway
Organism: Eutypa lata (Eukaryotes > Fungi > Ascomycetes > Sordariomycetes)
Derived from the reference map by orthology, which does not show that the pathway is active here.
Only part of this genome's gene assignments is listed here.

Reaction sequence 1 (genes listed for only part of it):
1) 1-Phosphatidyl-D-myo-inositol => 1-Phosphatidyl-1D-myo-inositol 4-phosphate. ATP + 1-Phosphatidyl-D-myo-inositol <=> ADP + 1-Phosphatidyl-1D-myo-inositol 4-phosphate (R03361, EC 2.7.1.67). Catalysed by phosphatidylinositol 4-kinase A: UCREL1_5356; phosphatidylinositol 4-kinase type 2: UCREL1_3322; phosphatidylinositol 4-kinase B: UCREL1_8230.
2) 1-Phosphatidyl-1D-myo-inositol 4-phosphate => 1-Phosphatidyl-D-myo-inositol 4,5-bisphosphate. ATP + 1-Phosphatidyl-1D-myo-inositol 4-phosphate <=> ADP + 1-Phosphatidyl-D-myo-inositol 4,5-bisphosphate (R03469, EC 2.7.1.68). Catalysed by 1-phosphatidylinositol-4-phosphate 5-kinase: UCREL1_9125.
3) 1-Phosphatidyl-D-myo-inositol 4,5-bisphosphate => D-myo-Inositol 1,4,5-trisphosphate. 1-Phosphatidyl-D-myo-inositol 4,5-bisphosphate + H2O <=> D-myo-Inositol 1,4,5-trisphosphate + 1,2-Diacyl-sn-glycerol (R03435, EC 3.1.4.11). Catalysed by phosphatidylinositol phospholipase C, delta: UCREL1_8660.
4) D-myo-Inositol 1,4,5-trisphosphate => 1D-myo-Inositol 1,3,4,5-tetrakisphosphate. Reaction R03433.

Further reactions:
1D-myo-Inositol 3-phosphate => myo-Inositol. 1D-myo-Inositol 3-phosphate + H2O <=> myo-Inositol + Orthophosphate (R01187, EC 3.1.3.25). Catalysed by myo-inositol-1(or 4)-monophosphatase: UCREL1_7105, UCREL1_8252.
1D-myo-Inositol 1,3,4,6-tetrakisphosphate => 1D-myo-Inositol 1,3,4,5,6-pentakisphosphate. ATP + 1D-myo-Inositol 1,3,4,6-tetrakisphosphate <=> ADP + 1D-myo-Inositol 1,3,4,5,6-pentakisphosphate (R03478, EC 2.7.1.140). Catalysed by inositol-polyphosphate multikinase: UCREL1_10171.
1D-myo-Inositol 1,3,4,5,6-pentakisphosphate => Phytic acid. Phytic acid + ADP <=> 1D-myo-Inositol 1,3,4,5,6-pentakisphosphate + ATP (R05202, EC 2.7.1.158). Catalysed by inositol-pentakisphosphate 2-kinase: UCREL1_3365.
1-Phosphatidyl-D-myo-inositol => Inositol 1-phosphate. 1-Phosphatidyl-D-myo-inositol + H2O <=> Inositol 1-phosphate + 1,2-Diacyl-sn-glycerol (R03332, EC 3.1.4.11, 4.6.1.13). Catalysed by 1-phosphatidylinositol phosphodiesterase: UCREL1_1181; phosphatidylinositol phospholipase C, delta: UCREL1_8660.
Inositol 1-phosphate => myo-Inositol. Inositol 1-phosphate + H2O <=> myo-Inositol + Orthophosphate (R01185, EC 3.1.3.25). Catalysed by myo-inositol-1(or 4)-monophosphatase: UCREL1_7105, UCREL1_8252.
3-Oxopropanoate => Acetyl-CoA. 3-Oxopropanoate + CoA + NAD+ <=> Acetyl-CoA + CO2 + NADH + H+ (R00705, EC 1.2.1.18, 1.2.1.27). Catalysed by malonate-semialdehyde dehydrogenase (acetylating) / methylmalonate-semialdehyde dehydrogenase: UCREL1_10074, UCREL1_6771, UCREL1_7827.
3-Oxopropanoate => Acetyl-CoA. 3-Oxopropanoate + CoA + NADP+ <=> Acetyl-CoA + CO2 + NADPH + H+ (R00706, EC 1.2.1.18). Catalysed by malonate-semialdehyde dehydrogenase (acetylating) / methylmalonate-semialdehyde dehydrogenase: UCREL1_10074, UCREL1_6771, UCREL1_7827.
Glycerone phosphate => D-Glyceraldehyde 3-phosphate. D-Glyceraldehyde 3-phosphate <=> Glycerone phosphate (R01015, EC 5.3.1.1). Catalysed by triosephosphate isomerase (TIM): UCREL1_8308, UCREL1_9083.
myo-Inositol => D-Glucuronate. myo-Inositol + Oxygen <=> D-Glucuronate + H2O (R01184, EC 1.13.99.1). Catalysed by inositol oxygenase: UCREL1_7820.
myo-Inositol => 1-Phosphatidyl-D-myo-inositol. CDP-diacylglycerol + myo-Inositol <=> CMP + 1-Phosphatidyl-D-myo-inositol (R01802, EC 2.7.8.11). Catalysed by CDP-diacylglycerol--inositol 3-phosphatidyltransferase: UCREL1_3579.
1-Phosphatidyl-D-myo-inositol 4,5-bisphosphate => 1-Phosphatidyl-1D-myo-inositol 4-phosphate. 1-Phosphatidyl-D-myo-inositol 4,5-bisphosphate + H2O <=> 1-Phosphatidyl-1D-myo-inositol 4-phosphate + Orthophosphate (R04404, EC 3.1.3.36). Catalysed by inositol polyphosphate 5-phosphatase INPP5B/F: UCREL1_4705; synaptojanin: UCREL1_11013.
1-Phosphatidyl-1D-myo-inositol 3,5-bisphosphate => 1-Phosphatidyl-1D-myo-inositol 5-phosphate. 1-Phosphatidyl-1D-myo-inositol 3,5-bisphosphate + H2O <=> 1-Phosphatidyl-1D-myo-inositol 5-phosphate + Orthophosphate (R10928, EC 3.1.3.95). Catalysed by myotubularin-related protein 6/7/8: UCREL1_8935.
Phosphatidylinositol-3,4,5-trisphosphate => 1-Phosphatidyl-1D-myo-inositol 3,4-bisphosphate. Phosphatidylinositol-3,4,5-trisphosphate + H2O <=> 1-Phosphatidyl-1D-myo-inositol 3,4-bisphosphate + Orthophosphate (R09827, EC 3.1.3.36). Catalysed by inositol polyphosphate 5-phosphatase INPP5B/F: UCREL1_4705; synaptojanin: UCREL1_11013.
1-Phosphatidyl-1D-myo-inositol 3,5-bisphosphate => 1-Phosphatidyl-1D-myo-inositol 3-phosphate. 1-Phosphatidyl-1D-myo-inositol 3,5-bisphosphate + H2O <=> 1-Phosphatidyl-1D-myo-inositol 3-phosphate + Orthophosphate (R12124, EC 3.1.3.-). Catalysed by phosphatidylinositol 3,5-bisphosphate 5-phosphatase: UCREL1_9274.
myo-Inositol 4-phosphate => myo-Inositol. myo-Inositol 4-phosphate + H2O <=> myo-Inositol + Orthophosphate (R01186, EC 3.1.3.25). Catalysed by myo-inositol-1(or 4)-monophosphatase: UCREL1_7105, UCREL1_8252.
D-myo-Inositol 1,4,5-trisphosphate => 1D-myo-Inositol 1,4,5,6-tetrakisphosphate. ATP + D-myo-Inositol 1,4,5-trisphosphate <=> ADP + 1D-myo-Inositol 1,4,5,6-tetrakisphosphate (R05800, EC 2.7.1.151). Catalysed by inositol-polyphosphate multikinase: UCREL1_10171.
1D-myo-Inositol 1,4,5,6-tetrakisphosphate => 1D-myo-Inositol 1,3,4,5,6-pentakisphosphate. ATP + 1D-myo-Inositol 1,4,5,6-tetrakisphosphate <=> ADP + 1D-myo-Inositol 1,3,4,5,6-pentakisphosphate (R05801, EC 2.7.1.151). Catalysed by inositol-polyphosphate multikinase: UCREL1_10171.
Phytic acid => D-myo-Inositol 1,2,4,5,6-pentakisphosphate. Phytic acid + H2O <=> D-myo-Inositol 1,2,4,5,6-pentakisphosphate + Orthophosphate (R03371, EC 3.1.3.8). Catalysed by 3-phytase: UCREL1_10252.
Phytic acid => 1-Diphosinositol pentakisphosphate. ATP + Phytic acid <=> ADP + 1-Diphosinositol pentakisphosphate (R05799, EC 2.7.4.24). Catalysed by inositol-hexakisphosphate/diphosphoinositol-pentakisphosphate 1-kinase: UCREL1_11670.
5-PP-InsP5 => 1D-myo-Inositol 1,5-bis(diphosphate) 2,3,4,6-tetrakisphosphate. ATP + 5-PP-InsP5 <=> ADP + 1D-myo-Inositol 1,5-bis(diphosphate) 2,3,4,6-tetrakisphosphate (R08964, EC 2.7.4.24). Catalysed by inositol-hexakisphosphate/diphosphoinositol-pentakisphosphate 1-kinase: UCREL1_11670.
D-Glucose 6-phosphate <=> 1D-myo-Inositol 3-phosphate (R07324, EC 5.5.1.4). Catalysed by myo-inositol-1-phosphate synthase: UCREL1_215.

The pathway described above: Inositol phosphate metabolism - Eutypa lata
KEGG pathway ela00562
Class: Metabolism > Carbohydrate metabolism
